One subsystem of EMBL GEMs Streptomyces albidoflavus NRRL B 1271, a genome-scale metabolic model of Streptomyces albidoflavus NRRL B 1271: 14 reactions and 20 genes.
The model file names no subsystems; reactions are grouped by the subsystem or pathway that their identifiers have in BiGG, VMH, KEGG or MetaCyc, so a group may be only a fragment of its pathway.

1. Aspartate kinase, EC 2.7.2.4
   L-Aspartate + ATP <=> 4-Phospho-L-aspartate + ADP  (cytosol)
   Genes: OG330_RS14655 [WP_008413895_1]

2. Aspartate-semialdehyde dehydrogenase, EC 1.2.1.11
   L-Aspartate 4-semialdehyde + NADP+ + Phosphate <=> 4-Phospho-L-aspartate + H+ + NADPH  (cytosol)
   Genes: WP_018468136.1 or OG330_RS14650 [WP_030310502_1]

3. L-allo-threonine dehydrogenase, EC 1.1.1.381
   L-Allo-threonine + NADP+ <=> L-2-Amino-3-oxobutanoate + H+ + NADPH  (cytosol)
   Genes: OG330_RS18665 [WP_003948818_1] or OG330_RS29930 [WP_008410021_1]

4. Homoserine dehydrogenase (NADPH), EC 1.1.1.3
   L-Homoserine + NADP+ <=> L-Aspartate 4-semialdehyde + H+ + NADPH  (cytosol)
   Genes: WP_078485248.1

5. Dihydrodipicolinate synthase
   L-Aspartate 4-semialdehyde + Pyruvate => 2,3-Dihydrodipicolinate + H+ + 2 H2O  (cytosol)
   Genes: OG330_RS29870 [WP_030305076_1] or WP_030310568.1

6. Dihydrodipicolinate reductase (NADPH), EC 1.3.1.26
   2,3-Dihydrodipicolinate + H+ + NADPH => NADP+ + 2,3,4,5-Tetrahydrodipicolinate  (cytosol)
   Genes: dapB [WP_030310573_1]

7. Tetrahydrodipicolinate succinylase, EC 2.3.1.117
   H2O + Succinyl-CoA + 2,3,4,5-Tetrahydrodipicolinate => CoA + N-Succinyl-2-L-amino-6-oxoheptanedioate  (cytosol)
   Genes: dapD [WP_003947435_1]

8. Succinyldiaminopimelate transaminase, EC 2.6.1.17
   2-Oxoglutarate + N-Succinyl-LL-2,6-diaminoheptanedioate <=> L-Glutamate + N-Succinyl-2-L-amino-6-oxoheptanedioate  (cytosol)
   Genes: dapC [WP_008408431_1] or OG330_RS16855 [WP_030307008_1]

9. Homoserine kinase, EC 2.7.1.39
   ATP + L-Homoserine => ADP + H+ + O-Phospho-L-homoserine  (cytosol)
   Genes: thrB [WP_003950864_1]

10. Threonine synthase, EC 4.2.3.1
   H2O + O-Phospho-L-homoserine => Phosphate + L-Threonine  (cytosol)
   Genes: thrC [WP_003950863_1] or thrC [WP_030770559_1]

11. Succinyl-diaminopimelate desuccinylase, EC 3.5.1.18
   H2O + N-Succinyl-LL-2,6-diaminoheptanedioate => LL-2,6-Diaminoheptanedioate + Succinate  (cytosol)
   Genes: WP_008408439.1 or WP_030305648.1

12. Diaminopimelate epimerase, EC 5.1.1.7
   LL-2,6-Diaminoheptanedioate <=> Meso-2,6-Diaminoheptanedioate  (cytosol)
   Genes: WP_030309988.1

13. Diaminopimelate decarboxylase, EC 4.1.1.20
   Meso-2,6-Diaminoheptanedioate + H+ => CO2 + L-Lysine  (cytosol)
   Genes: WP_008409319.1 or WP_030307940.1

14. Lysine decarboxylase, EC 4.1.1.18
   H+ + L-Lysine => 1,5-Diaminopentane + CO2  (cytosol)
   Genes: WP_030305326.1

Subsystem: Threonine and Lysine Metabolism